One subsystem of EMBL GEMs Spirosoma aerolatum KACC 17939, a genome-scale metabolic model of Spirosoma aerolatum KACC 17939: 3 reactions and 4 genes.
The model file names no subsystems; reactions are grouped by the subsystem or pathway that their identifiers have in BiGG, VMH, KEGG or MetaCyc, so a group may be only a fragment of its pathway.

1. HPA permease
   H+ [periplasm] + 3 Hydroxyphenylacetic acid [periplasm] -> H+ [cytosol] + 3 Hydroxyphenylacetic acid [cytosol]
   Genes: WP_080055102.1

2. HPA monooxygenase, EC 1.14.14.9
   H+ + NADH + O2 + 3 Hydroxyphenylacetic acid -> H2O + NAD+ + 3-4-Dihydroxyphenylacetate  (cytosol)
   Genes: WP_080058520.1 and WP_080058522.1

3. Phenylacetic acid transport via outer membrane porin
   Phenylacetic acid [extracellular space] <-> Phenylacetic acid [periplasm]
   Genes: WP_080056375.1

Subsystem: Aromatic Acid Breakdown